Biosynthesis of type II polyketide products - Streptomyces cyaneogriseus
KEGG pathway scw01057
Organism: Streptomyces cyaneogriseus (Prokaryotes > Bacteria > Actinomycetota > Streptomyces)
The steps and any description are KEGG's general ones. This genome's genes are matched to them by orthology.
Class: Metabolism > Metabolism of terpenoids and polyketides

Reactions:
- Pretetramid => 6-Methylpretetramide. S-Adenosyl-L-methionine + Pretetramid <=> S-Adenosyl-L-homocysteine + 6-Methylpretetramide (R09189, EC 2.1.1.-). Catalysed by C-methyltransferase: TU94_02310.
- FMN => Reduced FMN. Reduced FMN + NAD+ <=> FMN + NADH + H+ (R05705, EC 1.5.1.-). Catalysed by flavin reductase ActVB: TU94_00765.
